Coenzyme metabolism > chlorophyll metabolism > chlorophyll catabolism > chlorophyllase (CLH)
Cenchrus purpureus, MapMan bin assignment (PLAZA 5.0)

Identifier: 7.13.2.1
Parent bin: Coenzyme metabolism > chlorophyll metabolism > chlorophyll catabolism

Genes assigned to this bin (4):
- GWHGAORA008757
- GWHGAORA018040
- GWHGAORA018054
- GWHGAORA047534
